One subsystem of EMBL GEMs Nereida ignava CECT 5292, a genome-scale metabolic model of Nereida ignava CECT 5292: 124 reactions and 98 genes.
The model file names no subsystems; reactions are grouped by the subsystem or pathway that their identifiers have in BiGG, VMH, KEGG or MetaCyc, so a group may be only a fragment of its pathway.

1. 4-aminobenzoate synthase, EC 4.1.3.38
   4-amino-4-deoxychorismate -> 4-Aminobenzoate + H+ + Pyruvate  (cytosol)
   Genes: WP_048597408.1

2. Dihydropteroate synthase, EC 2.5.1.15
   4-Aminobenzoate + 6-hydroxymethyl-dihydropterin pyrophosphate -> Dihydropteroate + Diphosphate  (cytosol)
   Genes: WP_048598253.1

3. Dihydrofolate synthase, EC 6.3.2.17
   ATP + Dihydropteroate + L-Glutamate -> ADP + 7,8-Dihydrofolate + H+ + Phosphate  (cytosol)
   Genes: WP_048598253.1 or WP_048598434.1

4. Dihydrofolate reductase, EC 1.5.1.3
   7,8-Dihydrofolate + H+ + NADPH <-> NADP+ + 5,6,7,8-Tetrahydrofolate  (cytosol)

5. 1-deoxy-D-xylulose 5-phosphate synthase, EC 2.2.1.7
   Glyceraldehyde 3-phosphate + H+ + Pyruvate -> CO2 + 1-deoxy-D-xylulose 5-phosphate  (cytosol)
   Genes: WP_048598482.1

6. 1-deoxy-D-xylulose reductoisomerase, EC 1.1.1.267
   1-deoxy-D-xylulose 5-phosphate + H+ + NADPH -> 2-C-methyl-D-erythritol 4-phosphate + NADP+  (cytosol)
   Genes: WP_048597605.1

7. 2-C-methyl-D-erythritol 4-phosphate cytidylyltransferase, EC 2.7.7.60
   2-C-methyl-D-erythritol 4-phosphate + CTP + H+ -> 4-(cytidine 5'-diphospho)-2-C-methyl-D-erythritol + Diphosphate  (cytosol)

8. 4-(cytidine 5'-diphospho)-2-C-methyl-D-erythritol kinase, EC 2.7.1.148
   4-(cytidine 5'-diphospho)-2-C-methyl-D-erythritol + ATP -> 2-phospho-4-(cytidine 5'-diphospho)-2-C-methyl-D-erythritol + ADP + H+  (cytosol)
   Genes: WP_048598849.1

9. 2-C-methyl-D-erythritol 2,4-cyclodiphosphate synthase, EC 4.6.1.12
   2-phospho-4-(cytidine 5'-diphospho)-2-C-methyl-D-erythritol -> 2-C-methyl-D-erythritol 2,4-cyclodiphosphate + CMP  (cytosol)
   Genes: WP_048597562.1

10. 2C-methyl-D-erythritol 2,4 cyclodiphosphate dehydratase
   2-C-methyl-D-erythritol 2,4-cyclodiphosphate + NADH -> 1-hydroxy-2-methyl-2-(E)-butenyl 4-diphosphate + H2O + NAD+  (cytosol)
   Genes: WP_048599102.1

11. 1-hydroxy-2-methyl-2-(E)-butenyl 4-diphosphate reductase (dmpp), EC 1.17.1.2
   H+ + 1-hydroxy-2-methyl-2-(E)-butenyl 4-diphosphate + NADH -> Dimethylallyl diphosphate + H2O + NAD+  (cytosol)
   Genes: WP_048598371.1 or rpsA

12. Dimethylallyltranstransferase, EC 2.5.1.1
   Dimethylallyl diphosphate + Isopentenyl diphosphate -> Geranyl diphosphate + Diphosphate  (cytosol)
   Genes: WP_048598483.1 or WP_048598850.1 or WP_048599911.1

13. Geranyltranstransferase, EC 2.5.1.10
   Geranyl diphosphate + Isopentenyl diphosphate -> Farnesyl diphosphate + Diphosphate  (cytosol)
   Genes: WP_048598483.1 or WP_048598850.1 or WP_048599915.1

14. Heme O synthase, EC 2.5.1.-
   Farnesyl diphosphate + H2O + Protoheme -> Heme O + Diphosphate  (cytosol)
   Genes: WP_048599617.1

15. Octaprenyl pyrophosphate synthase, EC 2.5.1.90
   Farnesyl diphosphate + 5 Isopentenyl diphosphate -> All-trans-Octaprenyl diphosphate + 5 Diphosphate  (cytosol)
   Genes: WP_048598850.1

16. 1,4-dihydroxy-2-naphthoate octaprenyltransferase
   1,4-Dihydroxy-2-naphthoate + All-trans-Octaprenyl diphosphate -> 2-Demethylmenaquinone 8 + CO2 + H+ + Diphosphate  (cytosol)

17. Hydroxybenzoate octaprenyltransferase, EC 2.5.1.39
   4-Hydroxybenzoate + All-trans-Octaprenyl diphosphate -> 3-Octaprenyl-4-hydroxybenzoate + Diphosphate  (cytosol)
   Genes: WP_048598820.1

18. Octaprenyl-hydroxybenzoate decarboxylase, EC 4.1.1.98
   3-Octaprenyl-4-hydroxybenzoate + H+ -> 2-Octaprenylphenol + CO2  (cytosol)

19. 2-Octaprenylphenol hydroxylase
   2-Octaprenylphenol + 0.5 O2 -> 2-Octaprenyl-6-hydroxyphenol  (cytosol)
   Genes: WP_048598606.1

20. Undecaprenyl diphosphate synthase, EC 2.5.1, 2.5.1.31, 2.5.1.
   Farnesyl diphosphate + 8 Isopentenyl diphosphate -> 8 Diphosphate + Undecaprenyl diphosphate  (cytosol)
   Genes: WP_082136583.1

21. Isopentenyl-diphosphate D-isomerase, EC 5.3.3.2
   Isopentenyl diphosphate <-> Dimethylallyl diphosphate  (cytosol)
   Genes: WP_048599942.1

22. 1-hydroxy-2-methyl-2-(E)-butenyl 4-diphosphate reductase (ipdp), EC 1.17.1.2
   H+ + 1-hydroxy-2-methyl-2-(E)-butenyl 4-diphosphate + NADH -> H2O + Isopentenyl diphosphate + NAD+  (cytosol)
   Genes: WP_048598371.1 or rpsA

23. Pyridoxine 5'-phosphate synthase
   1-deoxy-D-xylulose 5-phosphate + NAD+ + O-Phospho-4-hydroxy-L-threonine -> CO2 + H+ + 2 H2O + NADH + Pyridoxine 5'-phosphate + Phosphate  (cytosol)
   Genes: WP_048598105.1 and WP_048598367.1

24. Pyridoxine 5'-phosphate oxidase, EC 1.4.3.5
   O2 + Pyridoxine 5'-phosphate -> Hydrogen peroxide + Pyridoxal 5'-phosphate  (cytosol)
   Genes: WP_048597353.1

25. D-alanine transaminase
   D-Alanine + Pyridoxal 5'-phosphate -> Pyridoxamine 5'-phosphate + Pyruvate  (cytosol)
   Genes: WP_048599314.1

26. Hypothetical enyme, EC 3.1.3.74
   H2O + Pyridoxamine 5'-phosphate -> Phosphate + Pyridoxamine  (cytosol)

27. Pyridoxamine 5'-phosphate oxidase, EC 1.4.3.5
   H2O + O2 + Pyridoxamine 5'-phosphate -> Hydrogen peroxide + Ammonium + Pyridoxal 5'-phosphate  (cytosol)
   Genes: WP_048597353.1

28. Alanine transaminase
   L-Alanine + Pyridoxal 5'-phosphate -> Pyridoxamine 5'-phosphate + Pyruvate  (cytosol)
   Genes: WP_048599314.1

29. Thiazole phosphate synthesis
   ATP + L-Cysteine + 1-deoxy-D-xylulose 5-phosphate + L-Tyrosine -> 4-Methyl-5-(2-phosphoethyl)-thiazole + L-Alanine + AMP + CO2 + H+ + H2O + Diphosphate + 4-Hydroxy-benzyl alcohol  (cytosol)
   Genes: WP_048599115.1 or WP_048599695.1

30. Thiamine-phosphate diphosphorylase, EC 2.5.1.3
   2-Methyl-4-amino-5-hydroxymethylpyrimidine diphosphate + 4-Methyl-5-(2-phosphoethyl)-thiazole + H+ -> Diphosphate + Thiamin monophosphate  (cytosol)
   Genes: WP_048599116.1

31. Thiamine-phosphate kinase, EC 2.7.4.16
   ATP + Thiamin monophosphate -> ADP + Thiamine diphosphate  (cytosol)

32. S-adenosylmethione:2-demthylmenaquinole methyltransferase (menaquinone 8), EC 2.1.1.163
   2-Demethylmenaquinol 8 + S-Adenosyl-L-methionine -> S-Adenosyl-L-homocysteine + H+ + Menaquinol 8  (cytosol)
   Genes: WP_048598607.1

33. Aspartate 1-decarboxylase, EC 4.1.1.15
   L-Aspartate + H+ -> Beta-Alanine + CO2  (cytosol)
   Genes: WP_082136632.1

34. Pantothenate synthase, EC 6.3.2.1
   Beta-Alanine + ATP + (R)-Pantoate -> AMP + H+ + (R)-Pantothenate + Diphosphate  (cytosol)

35. Pantothenate kinase, EC 2.7.1.33
   ATP + (R)-Pantothenate -> D-4'-Phosphopantothenate + ADP + H+  (cytosol)
   Genes: OLX08_RS03210

36. Phosphopantothenate-cysteine ligase, EC 6.3.2.5
   D-4'-Phosphopantothenate + CTP + L-Cysteine -> N-((R)-4-Phosphopantothenoyl)-L-cysteine + CMP + H+ + Diphosphate  (cytosol)
   Genes: WP_048599386.1

37. Phosphopantothenoylcysteine decarboxylase, EC 4.1.1.36
   N-((R)-4-Phosphopantothenoyl)-L-cysteine + H+ -> CO2 + Pantetheine 4'-phosphate  (cytosol)
   Genes: WP_048599386.1

38. Pantetheine-phosphate adenylyltransferase, EC 2.7.7.3
   ATP + H+ + Pantetheine 4'-phosphate -> Dephospho-CoA + Diphosphate  (cytosol)
   Genes: WP_048599085.1

39. Dephospho-CoA kinase, EC 2.7.1.24
   ATP + Dephospho-CoA -> ADP + CoA + H+  (cytosol)
   Genes: WP_048598563.1

40. Biotin synthase, EC 2.8.1.6
   Dethiobiotin + 2 Sulfur <-> Biotin + Hydrogen sulfide  (cytosol)

41. Cyclic pyranopterin monophosphate synthase, EC 4.1.99.18
   GTP + H2O -> Cyclic pyranopterin monophosphate + Diphosphate  (cytosol)

42. Molybdopterin synthase
   Cyclic pyranopterin monophosphate + Cu2+ + 2 MoaD Protein with thiocarboxylate -> 5 H+ + 2 MoaD Protein with carboxylate + Molybdopterin  (cytosol)
   Genes: moaD and WP_048598818.1

43. Molybdopterin synthase sulfurylase
   ATP + H+ + MoaD Protein with carboxylate -> MoaD Protein with bound AMP + Diphosphate  (cytosol)
   Genes: WP_048599117.1

44. MoaD sulfuration (nadh, assumed)
   IscS with bound sulfur + MoaD Protein with bound AMP + NADH -> AMP + IscS sulfur acceptor protein + MoaD Protein with thiocarboxylate + NAD+  (cytosol)

45. ISC Cysteine desulfuration
   L-Cysteine + IscS sulfur acceptor protein -> L-Alanine + IscS with bound sulfur  (cytosol)
   Genes: WP_048597664.1

46. Molybdopterin adenylyltransferase, EC 2.7.7.75
   ATP + H+ + Molybdopterin -> Adenylated molybdopterin + Diphosphate  (cytosol)
   Genes: WP_048598829.1

47. Bis-molybdenum cofactor synthase
   Molybdenum cofactor + Adenylated molybdopterin -> AMP + Bis-molybdenum cofactor + Cu2+  (cytosol)
   Genes: WP_048597341.1 or WP_048598845.1

48. Bis-molybdopterin guanine dinucleotide synthase (single GDP)
   Bis-molybdenum cofactor + GTP + H+ -> Bis-molybdopterin mono-guanine dinucleotide + Diphosphate  (cytosol)
   Genes: WP_048598842.1 or WP_048598843.1 or WP_048598844.1 or (WP_048598843.1 and WP_048598844.1)

49. Bis-molybdopterin guanine dinucleotide synthase
   Bis-molybdopterin mono-guanine dinucleotide + GTP + H+ -> Bis-molybdopterin guanine dinucleotide + Diphosphate  (cytosol)
   Genes: WP_048598842.1 or WP_048598843.1 or WP_048598844.1 or (WP_048598843.1 and WP_048598844.1)

50. Molybdenum cofactor synthase
   2 H+ + Molybdate + Adenylated molybdopterin -> AMP + Cu2+ + H2O + Molybdenum cofactor  (cytosol)
   Genes: WP_048597341.1 or WP_048598845.1

51. 3,4-Dihydroxy-2-butanone-4-phosphate synthase, EC 4.1.99.12
   D-Ribulose 5-phosphate -> 3,4-dihydroxy-2-butanone 4-phosphate + Formate + H+  (cytosol)
   Genes: ribB or WP_048598692.1

52. Riboflavin synthase, EC 2.5.1.78
   4-(1-D-Ribitylamino)-5-aminouracil + 3,4-dihydroxy-2-butanone 4-phosphate -> 6,7-Dimethyl-8-(1-D-ribityl)lumazine + 2 H2O + Phosphate  (cytosol)
   Genes: WP_048597809.1 and WP_048597811.1

53. Riboflavin synthase, EC 2.5.1.9
   2 6,7-Dimethyl-8-(1-D-ribityl)lumazine -> 4-(1-D-Ribitylamino)-5-aminouracil + Riboflavin  (cytosol)
   Genes: WP_048597809.1 or WP_048597811.1 or (WP_048597809.1 and WP_048597811.1)

54. Riboflavin kinase, EC 2.7.1.26
   ATP + Riboflavin -> ADP + FMN + H+  (cytosol)
   Genes: WP_048599435.1

55. FMN adenylyltransferase, EC 2.7.7.2
   ATP + FMN + H+ -> FAD + Diphosphate  (cytosol)
   Genes: WP_048599435.1

56. FMN reductase, EC 1.5.1.42
   FMN + H+ + NADH -> Reduced FMN + NAD+  (cytosol)
   Genes: WP_048598427.1

57. 1,4-dihydroxy-2-napthoyl-CoA synthase
   H+ + O-Succinylbenzoyl-CoA -> 1,4-dihydroxy-2-napthoyl-CoA + H2O  (cytosol)

58. 1,4-dihydroxy-2-napthoyl-CoA thioesterase
   1,4-dihydroxy-2-napthoyl-CoA + H2O -> CoA + 1,4-Dihydroxy-2-naphthoate + H+  (cytosol)
   Genes: WP_048599631.1

59. 1-Deoxy-D-xylulose kinase, EC 2.7.1
   ATP + 1-deoxy-D-xylulose -> ADP + 1-deoxy-D-xylulose 5-phosphate + H+  (cytosol)
   Genes: WP_048597694.1

60. Erythrose 4-phosphate dehydrogenase, EC 1.2.1.72
   D-Erythrose 4-phosphate + H2O + NAD+ <-> 4-Phospho-D-erythronate + 2 H+ + NADH  (cytosol)
   Genes: WP_048599837.1

61. Erythronate 4-phosphate (4per) dehydrogenase, EC 1.1.1.290
   4-Phospho-D-erythronate + NAD+ <-> H+ + NADH + 2-Oxo-3-hydroxy-4-phosphobutanoate  (cytosol)

62. O-Phospho-4-hydroxy-L-threonine:2-oxoglutarate aminotransferase, EC 2.6.1.52
   L-Glutamate + 2-Oxo-3-hydroxy-4-phosphobutanoate <-> 2-Oxoglutarate + O-Phospho-4-hydroxy-L-threonine  (cytosol)

63. 4-Hydroxy-L-threonine synthase, EC 4.2.3.1
   H2O + O-Phospho-4-hydroxy-L-threonine -> 4-Hydroxy-L-threonine + Phosphate  (cytosol)
   Genes: WP_048599613.1

64. 4-Hydroxy-L-threonine kinase, EC 2.7.1
   4-Hydroxy-L-threonine + ATP -> ADP + H+ + O-Phospho-4-hydroxy-L-threonine  (cytosol)

65. Fe(III) reduction
   FADH2 + 2 Fe3+ -> FAD + 2 Fe2+ + 2 H+  (cytosol)

66. Ferrochelatase, EC 4.99.1.1
   Fe2+ + Protoporphyrin -> 2 H+ + Protoheme  (cytosol)
   Genes: WP_048598791.1

67. SUF [2Fe-2S] Synthesis II
   ATP + FADH2 + 2 Fe2+ + H2O + SufBCD with bound [2Fe-2S] cluster + 2 SufSE with bound sulfur -> ADP + FAD + 7 H+ + Phosphate + SufBCD with two bound [2Fe-2S] clusters + 2 SufSE sulfur acceptor complex  (cytosol)

68. SUF [4Fe-4S] Reduction
   FADH2 + 2 H+ + SufBCD with two bound [2Fe-2S] clusters -> FAD + SufBCD with bound [4Fe-4S] cluster  (cytosol)
   Genes: WP_048597661.1 and WP_048597662.1 and sufB

69. SUF [4Fe-4S] Transfer
   4 H+ + SufBCD with bound [4Fe-4S] cluster -> [4Fe-4S] iron-sulfur cluster + SufBCD scaffold complex  (cytosol)
   Genes: WP_048597661.1 and WP_048597662.1 and sufB and OLX08_RS02950

70. Lipoate synthase
   [4Fe-4S] iron-sulfur cluster + 2 S-Adenosyl-L-methionine + H+ + NAD+ + Octanoate (protein bound) -> [2Fe-2S] iron-sulfur cluster + 2 5'-Deoxyadenosine + 2 Fe2+ + Lipoate (protein bound) + 2 L-Methionine + NADH  (cytosol)
   Genes: lipA

71. Biotin synthase
   [2Fe-2S] iron-sulfur cluster + S-Adenosyl-L-methionine + Dethiobiotin -> [2Fe-1S] desulfurated iron-sulfur cluster + Biotin + 5'-Deoxyadenosine + H+ + L-Methionine  (cytosol)

72. SUF [2Fe-2S] regeneration
   [2Fe-1S] desulfurated iron-sulfur cluster + ATP + H2O + SufBCD scaffold complex + SufSE with bound sulfur -> ADP + 5 H+ + Phosphate + SufBCD with bound [2Fe-2S] cluster + SufSE sulfur acceptor complex  (cytosol)
   Genes: WP_048597639.1 and WP_048597658.1 and WP_048597661.1 and WP_048597662.1 and sufB

73. SUF [2Fe-2S] Transfer
   4 H+ + SufBCD with bound [2Fe-2S] cluster -> [2Fe-2S] iron-sulfur cluster + SufBCD scaffold complex  (cytosol)
   Genes: WP_048597661.1 and WP_048597662.1 and sufB and OLX08_RS02950

74. SUF Cysteine desulfuration
   L-Cysteine + SufSE sulfur acceptor complex -> L-Alanine + SufSE with bound sulfur  (cytosol)
   Genes: WP_048597639.1 and WP_048597658.1

75. 5'-deoxyadenosine nuclosidase
   5'-Deoxyadenosine + H2O -> 5'-deoxyribose + Adenine  (cytosol)

76. Sirohydrochlorin ferrochelatase, EC 4.99.1.4
   Fe2+ + Sirohydrochlorin -> 3 H+ + Siroheme  (cytosol)
   Genes: WP_048598013.1

77. GDP diphosphokinase, EC 2.7.6.5
   ATP + GDP -> AMP + H+ + Guanosine 3',5'-bis(diphosphate)  (cytosol)
   Genes: WP_048598369.1

78. Guanosine-3',5'-bis(diphosphate) 3'-diphosphatase, EC 3.1.7.2
   H2O + Guanosine 3',5'-bis(diphosphate) -> GDP + Diphosphate  (cytosol)
   Genes: WP_048598094.1

79. Gamma-glutamylcysteine synthetase, EC 6.3.2.2
   ATP + L-Cysteine + L-Glutamate -> ADP + Gamma-L-Glutamyl-L-cysteine + H+ + Phosphate  (cytosol)

80. Glutathione synthetase, EC 6.3.2.3
   ATP + Gamma-L-Glutamyl-L-cysteine + Glycine -> ADP + Reduced glutathione + H+ + Phosphate  (cytosol)
   Genes: WP_048599268.1

81. Formaldehyde glutathione ligase (spontaneous), EC 4.4.1.22
   Formaldehyde + Reduced glutathione <-> Hydroxymethylglutathione  (cytosol)
   Genes: none (spontaneous)

82. Formaldehyde dehydrogenase, EC 1.1.1, 1.1.1.284
   Hydroxymethylglutathione + NAD+ <-> S-Formylglutathione + H+ + NADH  (cytosol)
   Genes: WP_048598444.1

83. S-Formylglutathione hydralase, EC 3.1.2.12
   S-Formylglutathione + H2O -> Formate + Reduced glutathione + H+  (cytosol)
   Genes: WP_048598441.1

84. Glutathione oxidoreductase, EC 1.8.1.7
   Oxidized glutathione + H+ + NADPH <-> 2 Reduced glutathione + NADP+  (cytosol)
   Genes: WP_048598270.1

85. GTP cyclohydrolase I, EC 3.5.4.16
   GTP + H2O -> 2-Amino-4-hydroxy-6-(erythro-1,2,3-trihydroxypropyl)dihydropteridine triphosphate + Formate + H+  (cytosol)
   Genes: WP_048598259.1

86. Dihydroneopterin triphosphate pyrophosphatase, EC 3.6.1.67
   2-Amino-4-hydroxy-6-(erythro-1,2,3-trihydroxypropyl)dihydropteridine triphosphate + H2O -> Dihydroneopterin monophosphate + H+ + Diphosphate  (cytosol)
   Genes: WP_048598411.1 or WP_048598517.1 or WP_048598632.1 or WP_048598641.1

87. Dihydroneopterin monophosphate dephosphorylase, EC 3.6.1.-
   Dihydroneopterin monophosphate + H2O -> Dihydroneopterin + Phosphate  (cytosol)
   Genes: WP_048598411.1 or WP_048598632.1 or WP_048598641.1

88. Dihydroneopterin aldolase reversible, EC 4.1.2.25
   Dihydroneopterin <-> 6-hydroxymethyl dihydropterin + Glycolaldehyde  (cytosol)
   Genes: fsa or WP_048598330.1

89. 6-hydroxymethyl-dihydropterin pyrophosphokinase, EC 2.7.6.3
   6-hydroxymethyl dihydropterin + ATP -> 6-hydroxymethyl-dihydropterin pyrophosphate + AMP + H+  (cytosol)
   Genes: WP_048598762.1

90. GTP cyclohydrolase II (25drapp), EC 3.5.4.25
   GTP + 3 H2O -> 2,5-Diamino-6-(ribosylamino)-4-(3H)-pyrimidinone 5'-phosphate + Formate + 2 H+ + Diphosphate  (cytosol)
   Genes: ribB or WP_048598692.1

91. Diaminohydroxyphosphoribosylaminopryrimidine deaminase (25drapp), EC 3.5.4.26
   2,5-Diamino-6-(ribosylamino)-4-(3H)-pyrimidinone 5'-phosphate + H+ + H2O -> 5-Amino-6-(5'-phosphoribosylamino)uracil + Ammonium  (cytosol)
   Genes: WP_048597807.1

92. 5-amino-6-(5-phosphoribosylamino)uracil reductase, EC 1.1.1.193
   5-Amino-6-(5'-phosphoribosylamino)uracil + H+ + NADPH -> 5-Amino-6-(5'-phosphoribitylamino)uracil + NADP+  (cytosol)
   Genes: WP_048597807.1

93. Pyrimidine phosphatase, EC 3.1.3.-
   5-Amino-6-(5'-phosphoribitylamino)uracil + H2O -> 4-(1-D-Ribitylamino)-5-aminouracil + Phosphate  (cytosol)

94. GTP diphosphokinase, EC 2.7.6.5
   ATP + GTP -> AMP + Guanosine 3'-diphosphate 5'-triphosphate + H+  (cytosol)
   Genes: WP_048598369.1

95. Guanosine 3'-diphosphate 5'-triphosphate 3'-diphosphatase, EC 3.1.7.2
   Guanosine 3'-diphosphate 5'-triphosphate + H2O -> GTP + Diphosphate  (cytosol)
   Genes: WP_048598094.1

96. Hydroxymethylpyrimidine kinase (ATP), EC 2.7.1.49
   4-Amino-5-hydroxymethyl-2-methylpyrimidine + ATP -> 4-Amino-2-methyl-5-phosphomethylpyrimidine + ADP + H+  (cytosol)
   Genes: WP_048599112.1

97. Phosphomethylpyrimidine kinase, EC 2.7.4.7
   4-Amino-2-methyl-5-phosphomethylpyrimidine + ATP -> 2-Methyl-4-amino-5-hydroxymethylpyrimidine diphosphate + ADP  (cytosol)
   Genes: WP_048599112.1

98. Isochorismate synthase, EC 5.4.4.2
   Chorismate <-> Isochorismate  (cytosol)

99. Isochorismatase, EC 3.3.2.1
   H2O + Isochorismate -> 2,3-Dihydro-2,3-dihydroxybenzoate + Pyruvate  (cytosol)

100. 2,3-dihydro-2,3-dihydroxybenzoate dehydrogenase, EC 1.3.1.28
   2,3-Dihydro-2,3-dihydroxybenzoate + NAD+ <-> 2,3-Dihydroxybenzoate + H+ + NADH  (cytosol)
   Genes: WP_048598188.1

101. 2,3-dihydroxybenzoate adenylate synthase, EC 2.7.7.58
   2,3-Dihydroxybenzoate + ATP + H+ -> (2,3-Dihydroxybenzoyl)adenylate + Diphosphate  (cytosol)

102. Enterochelin synthase
   3 (2,3-Dihydroxybenzoyl)adenylate + 3 L-seryl-AMP -> 6 AMP + Enterochelin + 6 H+  (cytosol)

103. Lipoyl(octanoyl) transferase
   H+ + Octanoyl-ACP (n-C8:0ACP) -> Acyl carrier protein + Octanoate (protein bound)  (cytosol)
   Genes: WP_048598240.1

104. 3-methyl-2-oxobutanoate hydroxymethyltransferase, EC 2.1.2.11
   3-Methyl-2-oxobutanoate + H2O + 5,10-Methylenetetrahydrofolate -> 2-Dehydropantoate + 5,6,7,8-Tetrahydrofolate  (cytosol)

105. 2-dehydropantoate 2-reductase, EC 1.1.1.169
   2-Dehydropantoate + H+ + NADPH -> NADP+ + (R)-Pantoate  (cytosol)
   Genes: WP_074842120.1

106. NAD diphosphatase, EC 3.6.1.9
   H2O + NAD+ -> AMP + 2 H+ + NMN  (cytosol)
   Genes: WP_048597594.1 or WP_048598888.1

107. NAD kinase, EC 2.7.1.23
   ATP + NAD+ -> ADP + H+ + NADP+  (cytosol)
   Genes: WP_048599313.1

108. NAD synthase (nh3), EC 6.3.1.5
   ATP + Deamino-NAD+ + Ammonium -> AMP + H+ + NAD+ + Diphosphate  (cytosol)
   Genes: WP_048598952.1

109. Nicotinamidase, EC 3.5.1.19
   H2O + Nicotinamide -> Nicotinate + Ammonium  (cytosol)
   Genes: WP_082136642.1

110. Nicotinic acid mononucleotide pyrophosphorylase, EC 6.3.4.21
   ATP + H2O + Nicotinate + 5-Phospho-alpha-D-ribose 1-diphosphate -> ADP + Nicotinate D-ribonucleotide + Phosphate + Diphosphate  (cytosol)
   Genes: WP_048598623.1

111. Pyridoxal kinase, EC 2.7.1.35
   ATP + Pyridoxal -> ADP + H+ + Pyridoxal 5'-phosphate  (cytosol)

112. (L-seryl)adenylate synthase
   ATP + H+ + L-Serine <-> Diphosphate + L-seryl-AMP  (cytosol)
   Genes: WP_048599322.1

113. Coproporphyrinogen oxidase (O2 required), EC 1.3.3.3
   Coproporphyrinogen III + 2 H+ + O2 -> 2 CO2 + 2 H2O + Protoporphyrinogen IX  (cytosol)
   Genes: WP_048598899.1

114. Protoporphyrinogen oxidase (aerobic), EC 1.3.3.4
   1.5 O2 + Protoporphyrinogen IX -> 3 H2O + Protoporphyrin  (cytosol)
   Genes: WP_048598100.1

115. Oxygen Independent coproporphyrinogen-III oxidase, EC 1.3.99.22
   2 S-Adenosyl-L-methionine + Coproporphyrinogen III -> 2 CO2 + 2 5'-Deoxyadenosine + 2 L-Methionine + Protoporphyrinogen IX  (cytosol)
   Genes: WP_048598403.1 or WP_048598554.1

116. Glutamate-1-semialdehyde aminotransferase, EC 5.4.3.8
   L-Glutamate 1-semialdehyde <-> 5-Amino-4-oxopentanoate  (cytosol)

117. Porphobilinogen synthase, EC 4.2.1.24
   2 5-Amino-4-oxopentanoate -> H+ + 2 H2O + Porphobilinogen  (cytosol)
   Genes: WP_048597547.1

118. Hydroxymethylbilane synthase, EC 4.3.1.8
   H2O + 4 Porphobilinogen -> Hydroxymethylbilane + 4 Ammonium  (cytosol)
   Genes: hemC

119. Uroporphyrinogen-III synthase, EC 4.2.1.75
   Hydroxymethylbilane -> H2O + Uroporphyrinogen III  (cytosol)
   Genes: cobA

120. Uroporphyrinogen methyltransferase, EC 2.1.1.107
   2 S-Adenosyl-L-methionine + Uroporphyrinogen III -> 2 S-Adenosyl-L-homocysteine + Dihydrosirohydrochlorin + H+  (cytosol)
   Genes: cobA or WP_048598013.1

121. Sirohydrochlorin dehydrogenase (NAD), EC 1.3.1.76
   Dihydrosirohydrochlorin + NAD+ -> H+ + NADH + Sirohydrochlorin  (cytosol)
   Genes: WP_048598013.1

122. Uroporphyrinogen decarboxylase (uroporphyrinogen III), EC 4.1.1.37
   4 H+ + Uroporphyrinogen III -> 4 CO2 + Coproporphyrinogen III  (cytosol)
   Genes: WP_048598981.1

123. Glutamyl-tRNA reductase, EC 1.2.1.70
   L-Glutamyl-tRNA(Glu) + H+ + NADPH -> L-Glutamate 1-semialdehyde + NADP+ + TRNA (Glu)  (cytosol)

124. Glutamyl-tRNA synthetase, EC 6.1.1.24
   ATP + L-Glutamate + TRNA (Glu) -> AMP + L-Glutamyl-tRNA(Glu) + Diphosphate  (cytosol)
   Genes: WP_048597590.1 or WP_048598954.1 or WP_048599065.1

Subsystem: Cofactor and Prosthetic Group Biosynthesis